# Multi-process regulation > Rop-GTPase regulatory system > RopGEF guanine nucleotide exchange factor activities > exchange factor (DHR2)

Organism: Utricularia gibba
Source: MapMan bin assignment (PLAZA 5.0)

Genes assigned to this bin (1):
- unitig_60.g25589

Identifier: 27.4.3.2
Parent bin: Multi-process regulation > Rop-GTPase regulatory system > RopGEF guanine nucleotide exchange factor activities
